phaeogem Undaria pinnatifida: formaldehyde assimilation III (dihydroxyacetone cycle)
Organism: Undaria pinnatifida
11 reactions and 55 genes.

reaction | equation | compartment | EC | gene rule | PMID
1,6-Diphosphofructose aldolase | β-D-fructofuranose 1,6-bisphosphate ⇌ D-glyceraldehyde 3-phosphate + glycerone phosphate | cytosol | - | (UNPIN0059CG0310) or (UNPIN0026CG0150) or (UNPIN0384CG0130) or (UNPIN0294CG0050) or (UNPIN0001CG1430) or (UNPIN1159CG0030 and UNPIN1492CG0040) or (UNPIN1258CG0050) or (UNPIN2315CG0030) or (UNPIN0211CG0270) or (UNPIN1159CG0030 and UNPIN1258CG0050 and UNPIN1492CG0040) or (UNPIN1976CG0010) | -
D-Glyceraldehyde-3-phosphate ketol-isomerase | D-glyceraldehyde 3-phosphate ⇌ glycerone phosphate | cytosol | - | (UNPIN0212CG0060) or (UNPIN0174CG0090) or (UNPIN0643CG0070 and UNPIN0462CG0090 and UNPIN0462CG0080) or (UNPIN0010CG0500 and UNPIN0121CG0030) | -
Sedoheptulose-7-phosphate:D-glyceraldehyde-3-phosphate | D-sedoheptulose 7-phosphate + D-glyceraldehyde 3-phosphate ⇌ D-ribose 5-phosphate + D-xylulose 5-phosphate | cytosol | - | (UNPIN0224CG0020) or (UNPIN0439CG0070 and UNPIN0439CG0030) or (UNPIN0354CG0140) or (UNPIN0279CG0040) or (UNPIN0279CG0150) | -
D-Ribose-5-phosphate ketol-isomerase | D-ribose 5-phosphate ⇌ D-ribulose 5-phosphate | cytosol | - | (UNPIN0304CG0130) or (UNPIN0263CG0220 and UNPIN0141CG0010 and UNPIN3097CG0010) or (UNPIN0263CG0220) or (UNPIN0141CG0010 and UNPIN3097CG0010) or (UNPIN0188CG0270) | -
D-Ribulose-5-phosphate 3-epimerase | D-ribulose 5-phosphate ⇌ D-xylulose 5-phosphate | cytosol | - | (UNPIN0827CG0100) or (UNPIN0331CG0090) or (UNPIN1368CG0010) | -
D-Fructose 6-phosphate:D-glyceraldehyde-3-phosphate glycolaldehyde transferase | D-erythrose 4-phosphate + D-xylulose 5-phosphate ⇌ β-D-fructofuranose 6-phosphate + D-glyceraldehyde 3-phosphate | cytosol | - | (UNPIN0279CG0150) or (UNPIN0279CG0040) or (UNPIN0354CG0140) or (UNPIN0224CG0020) or (UNPIN0439CG0070 and UNPIN0439CG0030) | -
Sedoheptulose-7-phosphate:D-glyceraldehyde-3-phosphate | D-sedoheptulose 7-phosphate + D-glyceraldehyde 3-phosphate ⇌ β-D-fructofuranose 6-phosphate + D-erythrose 4-phosphate | cytosol | - | (UNPIN0154CG0080) or (UNPIN0484CG0090) | -
D-Glyceraldehyde-3-phosphate:NAD+ oxidoreductase(phosphorylating) | D-glyceraldehyde 3-phosphate + phosphate + NAD+ ⇌ H+ + 3-phospho-D-glyceroyl phosphate + NADH | cytosol | - | (UNPIN0212CG0060) or (UNPIN0140CG0180) or (UNPIN1499CG0040 and UNPIN0072CG0360 and UNPIN2519CG0020) or (UNPIN0301CG0100) or (UNPIN0269CG0110) or (UNPIN0174CG0090) | -
ATP:3-phospho-D-glycerate 1-phosphotransferase | 3-phospho-D-glycerate + ATP ⇌ 3-phospho-D-glyceroyl phosphate + ADP | cytosol | - | (UNPIN0053CG0370) or (UNPIN0643CG0070 and UNPIN0462CG0090 and UNPIN0462CG0080) or (UNPIN0085CG0150 and UNPIN2590CG0020) or (UNPIN0002CG0030) or (UNPIN1085CG0050) or (UNPIN0085CG0150) or (UNPIN0121CG0030) or (UNPIN0038CG0320) or (UNPIN0462CG0090) or (UNPIN0462CG0080) or (UNPIN0643CG0070) or (UNPIN0462CG0090 and UNPIN0462CG0080) or (UNPIN2590CG0020) or (UNPIN0010CG0500) or (UNPIN0010CG0500 and UNPIN0121CG0030) | -
D-fructose 1,6-diphosphatase | β-D-fructofuranose 1,6-bisphosphate + H2O → β-D-fructofuranose 6-phosphate + phosphate | cytosol | - | (UNPIN0302CG0050) or (UNPIN0419CG0070) or (UNPIN0003CG0660) or (UNPIN0419CG0060) or (UNPIN0008CG0650) or (UNPIN1060CG0020) or (UNPIN0347CG0110) or (UNPIN0547CG0040) or (UNPIN0003CG0660 and UNPIN0419CG0070 and UNPIN1060CG0020 and UNPIN0547CG0040) | -
ATP:glycerone phosphotransferase | dihydroxyacetone + ATP → H+ + glycerone phosphate + ADP | cytosol | - | UNPIN0836CG0020 | -